Organism: Rhodococcus pyridinivorans. Proteins placed by automatic annotation (unreviewed entries).

Sub-pathway: sirohydrochlorin from precorrin-2
Step 1 of 1: precorrin-2 dehydrogenase (EC 1.3.1.76). Genes: cobA (INP59_09480, A0A7M2XUA0)
  precorrin-2 + NAD(+) = sirohydrochlorin + NADH + 2 H(+) [RHEA:15613]

Pathway: siroheme biosynthesis (porphyrin-containing compound metabolism) in Rhodococcus pyridinivorans.
